Pathway: Teichoic acid biosynthesis - Pyrobaculum oguniense
KEGG pathway pog00552
Organism: Pyrobaculum oguniense (Prokaryotes > Archaea > Thermoproteota > Pyrobaculum)
Derived from the reference map by orthology, which does not show that the pathway is active here.
Class: Metabolism > Glycan biosynthesis and metabolism

## Reactions
- di-trans,poly-cis-Undecaprenyl diphosphate => di-trans,poly-cis-Undecaprenyl phosphate. di-trans,poly-cis-Undecaprenyl diphosphate + H2O <=> di-trans,poly-cis-Undecaprenyl phosphate + Orthophosphate (R05627, EC 3.6.1.27). Catalysed by undecaprenyl-diphosphatase: Pogu_2621.
